Organism: Cenchrus purpureus
Source: MapMan bin assignment (PLAZA 5.0)

Genes assigned to this bin (2):
- GWHGAORA027202
- GWHGAORA055628

MapMan bin: Protein homeostasis > protein quality control > ER Quality Control (ERQC) machinery > BiP chaperone system > co-chaperone (ERdj3a)
Identifier: 19.1.1.2.2
Parent bin: Protein homeostasis > protein quality control > ER Quality Control (ERQC) machinery > BiP chaperone system
